One subsystem of EMBL GEMs bacterium endosymbiont of Mortierella elongata FMR23 6, a genome-scale metabolic model of bacterium endosymbiont of Mortierella elongata FMR23 6: 30 reactions and 19 genes.
The model file names no subsystems; reactions are grouped by the subsystem or pathway that their identifiers have in BiGG, VMH, KEGG or MetaCyc, so a group may be only a fragment of its pathway.

1. Murein D,D-endopeptidase (murein5px4p) (periplasm)
   H2O + Two disacharide linked murein units, pentapeptide crosslinked tetrapeptide (A2pm->D-ala) (middle of chain) → Two linked disacharide pentapeptide and tetrapeptide murein units (uncrosslinked, middle of chain)  (periplasm)
   Genes: WP_045362072.1 or WP_052393972.1

2. Murein D,D-endopeptidase (murein4px4px4p) (periplasm)
   H2O + Three disacharide linked murein units (tetrapeptide crosslinked tetrapeptide (A2pm->D-ala) & tetrapeptide corsslinked tetrapeptide (A2pm->D-ala)) (middle of chain) → Three disacharide linked murein units (tetrapeptide crosslinked tetrapeptide (A2pm->D-ala), one uncrosslinked tetrapaptide) (middle of chain)  (periplasm)
   Genes: WP_045362072.1 or WP_052393972.1

3. Murein lytic transglycosylase (murein4px4p4p) (periplasm)
   Three disacharide linked murein units (tetrapeptide crosslinked tetrapeptide (A2pm->D-ala), one uncrosslinked tetrapaptide) (middle of chain) → N-Acetyl-D-glucosamine(anhydrous)N-Acetylmuramyl-tetrapeptide + Two disacharide linked murein units, tetrapeptide corsslinked tetrapeptide (A2pm->D-ala) (middle of chain)  (periplasm)
   Genes: WP_045365720.1 or WP_045366080.1 or WP_045366240.1 or WP_052393836.1 or WP_052393858.1 or WP_081953585.1

4. N-Acetyl-D-glucosamine(anhydrous)N-Acetylmuramyl-tetrapeptide amidase (periplasm)
   N-Acetyl-D-glucosamine(anhydrous)N-Acetylmuramyl-tetrapeptide + H2O → L-alanine-D-glutamate-meso-2,6-diaminoheptanedioate-D-alanine + N-Acetyl-D-glucosamine(anhydrous)N-Acetylmuramic acid  (periplasm)
   Genes: WP_045364243.1

5. Tetrapeptide L,D-carboxypeptidase (periplasm)
   L-alanine-D-glutamate-meso-2,6-diaminoheptanedioate-D-alanine + H2O → L-alanine-D-glutamate-meso-2,6-diaminoheptanedioate + D-Alanine  (periplasm)

6. Tripeptide (LalaDgluMdap) transport via ABC system (periplasm)
   ATP [cytosol] + H2O [cytosol] + L-alanine-D-glutamate-meso-2,6-diaminoheptanedioate [periplasm] → L-alanine-D-glutamate-meso-2,6-diaminoheptanedioate [cytosol] + ADP [cytosol] + H+ [cytosol] + Phosphate [cytosol]

7. UDP-N-acetylmuramate:L-alanyl-gamma-D-glutamyl-meso-diaminopimelate ligase
   L-alanine-D-glutamate-meso-2,6-diaminoheptanedioate + ATP + UDP-N-acetylmuramate → ADP + H+ + Phosphate + UDP-N-acetylmuramoyl-L-alanyl-D-gamma-glutamyl-meso-2,6-diaminopimelate  (cytosol)
   Genes: WP_045364802.1

8. GlcNAc-anhMurNAc transport in via proton symport (periplasm)
   N-Acetyl-D-glucosamine(anhydrous)N-Acetylmuramic acid [periplasm] + H+ [periplasm] → N-Acetyl-D-glucosamine(anhydrous)N-Acetylmuramic acid [cytosol] + H+ [cytosol]
   Genes: WP_045364067.1

9. N-Acetyl-D-glucosamine(anhydrous)N-Acetylmuramyl beta -1,4-N-acetylglucosaminidase
   N-Acetyl-D-glucosamine(anhydrous)N-Acetylmuramic acid + H2O → N-Acetyl-D-glucosamine + 1,6-anhydrous-N-Acetylmuramate  (cytosol)
   Genes: WP_045362982.1

10. N-acetylglucosamine kinase, EC 2.7.1.59
   N-Acetyl-D-glucosamine + ATP → N-Acetyl-D-glucosamine 6-phosphate + ADP + H+  (cytosol)

11. 1,6-anhydrous-N-Acetylmuramate kinase
   1,6-anhydrous-N-Acetylmuramate + ATP + H2O → N-acetylmuramate 6-phosphate + ADP + H+  (cytosol)
   Genes: WP_081953554.1

12. GlcNAc-anhMurNAc tetrapeptide transport in via proton symport (periplasm)
   N-Acetyl-D-glucosamine(anhydrous)N-Acetylmuramyl-tetrapeptide [periplasm] + H+ [periplasm] → N-Acetyl-D-glucosamine(anhydrous)N-Acetylmuramyl-tetrapeptide [cytosol] + H+ [cytosol]
   Genes: WP_045364067.1

13. N-Acetyl-D-glucosamine(anhydrous)N-Acetylmuramyl-tetrapeptide amidase
   N-Acetyl-D-glucosamine(anhydrous)N-Acetylmuramyl-tetrapeptide + H2O → L-alanine-D-glutamate-meso-2,6-diaminoheptanedioate-D-alanine + N-Acetyl-D-glucosamine(anhydrous)N-Acetylmuramic acid  (cytosol)
   Genes: WP_045364738.1

14. Tetrapeptide L,D-carboxypeptidase
   L-alanine-D-glutamate-meso-2,6-diaminoheptanedioate-D-alanine + H2O → L-alanine-D-glutamate-meso-2,6-diaminoheptanedioate + D-Alanine  (cytosol)
   Genes: WP_045361786.1

15. UDP-N-acetylmuramate:L-alanyl-gamma-D-glutamyl-meso-diaminopimelate-D-alanine ligase
   L-alanine-D-glutamate-meso-2,6-diaminoheptanedioate-D-alanine + ATP + UDP-N-acetylmuramate → ADP + H+ + Phosphate + UDP-N-acetylmuramoyl-L-alanyl-D-gamma-glutamyl-meso-2,6-diaminopimelate-D-alanine  (cytosol)
   Genes: WP_045364802.1

16. UDP-N-acetylmuramoyl-L-alanyl-D-gamma-glutamyl-meso-2,6-diaminopimelate-D-alanine L,D-carboxypeptidase
   H2O + UDP-N-acetylmuramoyl-L-alanyl-D-gamma-glutamyl-meso-2,6-diaminopimelate-D-alanine → D-Alanine + UDP-N-acetylmuramoyl-L-alanyl-D-gamma-glutamyl-meso-2,6-diaminopimelate  (cytosol)
   Genes: WP_045361786.1

17. N-Acetyl-D-glucosamine(anhydrous)N-Acetylmuramyl-tetrapeptide L,D-carboxypeptidase
   N-Acetyl-D-glucosamine(anhydrous)N-Acetylmuramyl-tetrapeptide + H2O → D-Alanine + N-Acetyl-D-glucosamine(anhydrous)N-Acetylmuramyl-tripeptide  (cytosol)
   Genes: WP_045361786.1

18. N-Acetyl-D-glucosamine(anhydrous)N-Acetylmuramyl-tripeptide amidase
   N-Acetyl-D-glucosamine(anhydrous)N-Acetylmuramyl-tripeptide + H2O → L-alanine-D-glutamate-meso-2,6-diaminoheptanedioate + N-Acetyl-D-glucosamine(anhydrous)N-Acetylmuramic acid  (cytosol)
   Genes: WP_045364738.1

19. N-Acetyl-D-glucosamine(anhydrous)N-Acetylmuramyl-tripeptide beta -1,4-N-acetylglucosaminidase
   N-Acetyl-D-glucosamine(anhydrous)N-Acetylmuramyl-tripeptide + H2O → N-Acetyl-D-glucosamine + 1,6-anhydrous-N-Acetylmuramyl-tripeptide  (cytosol)
   Genes: WP_045362982.1

20. Anhydrous-N-Acetylmuramyl-tripeptide amidase
   1,6-anhydrous-N-Acetylmuramyl-tripeptide + H2O → L-alanine-D-glutamate-meso-2,6-diaminoheptanedioate + 1,6-anhydrous-N-Acetylmuramate  (cytosol)
   Genes: WP_045364738.1

21. N-Acetyl-D-glucosamine(anhydrous)N-Acetylmuramyl-tetrapeptide beta -1,4-N-acetylglucosaminidase
   N-Acetyl-D-glucosamine(anhydrous)N-Acetylmuramyl-tetrapeptide + H2O → N-Acetyl-D-glucosamine + 1,6-anhydrous-N-Acetylmuramyl-tetrapeptide  (cytosol)
   Genes: WP_045362982.1

22. Anhydrous-N-Acetylmuramyl-tetrapeptide amidase
   1,6-anhydrous-N-Acetylmuramyl-tetrapeptide + H2O → L-alanine-D-glutamate-meso-2,6-diaminoheptanedioate-D-alanine + 1,6-anhydrous-N-Acetylmuramate  (cytosol)
   Genes: WP_045364738.1

23. Anhydrous-N-Acetylmuramyl-tetrapeptide L,D-carboxypeptidase
   1,6-anhydrous-N-Acetylmuramyl-tetrapeptide + H2O → D-Alanine + 1,6-anhydrous-N-Acetylmuramyl-tripeptide  (cytosol)
   Genes: WP_045361786.1

24. Murein D,D-endopeptidase (murein4px4p) (periplasm)
   H2O + Two disacharide linked murein units, tetrapeptide corsslinked tetrapeptide (A2pm->D-ala) (middle of chain) → Two linked disacharide tetrapeptide murein units (uncrosslinked, middle of chain)  (periplasm)
   Genes: WP_045362072.1 or WP_052393972.1

25. Murein lytic transglycosylase (murein4p4p) (periplasm)
   Two linked disacharide tetrapeptide murein units (uncrosslinked, middle of chain) → 2 N-Acetyl-D-glucosamine(anhydrous)N-Acetylmuramyl-tetrapeptide  (periplasm)
   Genes: WP_045365720.1 or WP_045366080.1 or WP_045366240.1 or WP_052393836.1 or WP_052393858.1 or WP_081953585.1

26. Murein L,D-endopeptidase (murein5px3p) (periplasm)
   H2O + Two disacharide linked murein units, pentapeptide corsslinked tripeptide (A2pm->A2pm) (middle of chain) → Two linked disacharide pentapeptide and tripeptide murein units (uncrosslinked, middle of chain)  (periplasm)
   Genes: WP_045363016.1 or WP_045365885.1 or WP_052393913.1 or WP_052393945.1

27. Murein lytic transglycosylase (murein4p3p) (periplasm)
   Two linked disacharide tetrapeptide and tripeptide murein units (uncrosslinked, middle of chain) → N-Acetyl-D-glucosamine(anhydrous)N-Acetylmuramyl-tripeptide + N-Acetyl-D-glucosamine(anhydrous)N-Acetylmuramyl-tetrapeptide  (periplasm)
   Genes: WP_045365720.1 or WP_045366080.1 or WP_045366240.1 or WP_052393836.1 or WP_052393858.1 or WP_081953585.1

28. N-Acetyl-D-glucosamine(anhydrous)N-Acetylmuramyl-tripeptide amidase (periplasm)
   N-Acetyl-D-glucosamine(anhydrous)N-Acetylmuramyl-tripeptide + H2O → L-alanine-D-glutamate-meso-2,6-diaminoheptanedioate + N-Acetyl-D-glucosamine(anhydrous)N-Acetylmuramic acid  (periplasm)
   Genes: WP_045364243.1

29. GlcNAc-anhMurNAc tripeptide transport in via proton symport (periplasm)
   N-Acetyl-D-glucosamine(anhydrous)N-Acetylmuramyl-tripeptide [periplasm] + H+ [periplasm] → N-Acetyl-D-glucosamine(anhydrous)N-Acetylmuramyl-tripeptide [cytosol] + H+ [cytosol]
   Genes: WP_045364067.1

30. Murein lytic transglycosylase (murein3p3p) (periplasm)
   Two linked disacharide tripeptide murein units (uncrosslinked, middle of chain) → 2 N-Acetyl-D-glucosamine(anhydrous)N-Acetylmuramyl-tripeptide  (periplasm)
   Genes: WP_045365720.1 or WP_045366080.1 or WP_045366240.1 or WP_052393836.1 or WP_052393858.1 or WP_081953585.1

Genes: WP_045361786.1, WP_045364738.1, WP_045364243.1, WP_045362982.1, WP_045364067.1, WP_081953554.1, WP_045362072.1, WP_052393972.1, WP_045363016.1, WP_045365885.1, WP_052393913.1, WP_052393945.1, WP_045365720.1, WP_045366080.1, WP_045366240.1, WP_052393836.1, WP_052393858.1, WP_081953585.1, WP_045364802.1

Subsystem: Murein Recycling